Organism: Bacillus fungorum. Proteins placed by automatic annotation (unreviewed entries).

Sub-pathway: glutaryl-CoA from L-lysine
Step 6 of 6: dihydrolipoyllysine-residue succinyltransferase (EC 2.3.1.61). Genes: CO726_25400 (A0A2G6Q8G5)
  N(6)-[(R)-dihydrolipoyl]-L-lysyl-[protein] + succinyl-CoA = N(6)-[(R)-S(8)-succinyldihydrolipoyl]-L-lysyl-[protein] + CoA [RHEA:15213]

Pathway: L-lysine degradation via saccharopine pathway (amino-acid degradation) in Bacillus fungorum.
